L-lysine biosynthesis via AAA pathway in Acidiplasma aeolicum

Class: Amino-acid biosynthesis. Proteins placed by automatic annotation (unreviewed entries).

Sub-pathway: L-lysine from L-alpha-aminoadipate (Thermus route)
Step 2 of 5: [amino-group carrier protein]-L-2-aminoadipate 6-kinase (EC 2.7.2.17); [amino-group carrier protein]-L-glutamate 6-kinase (EC 2.7.2.19). Genes: lysZ (AOG54_00635, A0A0Q0VMV0)
  [amino-group carrier protein]-C-terminal-N-(1,4-dicarboxybutan-1-yl)-L-glutamine + ATP = [amino-group carrier protein]-C-terminal-N-(1-carboxy-5-phosphooxy-5-oxopentan-1-yl)-L-glutamine + ADP [RHEA:41944]
  [amino-group carrier protein]-C-terminal-gamma-(L-glutamyl)-L-glutamate + ATP = [amino-group carrier protein]-C-terminal-gamma-(5-phospho-L-glutamyl)-L-glutamate + ADP [RHEA:52632]
Step 3 of 5: [amino-group carrier protein]-6-phospho-L-2-aminoadipate reductase (EC 1.2.1.103); [amino-group carrier protein]-5-phospho-L-glutamate reductase (EC 1.2.1.106). Genes: lysY (AOG54_00630, A0A0Q0VTC9)
  [amino-group carrier protein]-C-terminal-N-(1-carboxy-5-oxopentan-1-yl)-L-glutamine + phosphate + NADP(+) = [amino-group carrier protein]-C-terminal-N-(1-carboxy-5-phosphooxy-5-oxopentan-1-yl)-L-glutamine + NADPH + H(+) [RHEA:41948]
  [amino-group carrier protein]-C-terminal-gamma-(L-glutamyl-5-semialdehyde)-L-glutamate + phosphate + NADP(+) = [amino-group carrier protein]-C-terminal-gamma-(5-phospho-L-glutamyl)-L-glutamate + NADPH + H(+) [RHEA:52668]
Step 5 of 5: [amino group carrier protein]-lysine hydrolase (EC 3.5.1.130); [amino group carrier protein]-ornithine hydrolase (EC 3.5.1.132). Genes: lysK (AOG54_00650, A0A0Q0XIW7)
  [amino-group carrier protein]-C-terminal-gamma-(L-lysyl)-L-glutamate + H2O = [amino-group carrier protein]-C-terminal-L-glutamate + L-lysine [RHEA:48684]
  [amino-group carrier protein]-C-terminal-gamma-(L-ornithyl)-L-glutamate + H2O = [amino-group carrier protein]-C-terminal-L-glutamate + L-ornithine [RHEA:52676]
